UMP biosynthesis via de novo pathway in Alkalicoccobacillus porphyridii

Class: Pyrimidine metabolism. Proteins placed by automatic annotation (unreviewed entries).

Sub-pathway: (S)-dihydroorotate from bicarbonate
Step 1 of 3: carbamoyl-phosphate synthase (glutamine-hydrolyzing) (EC 6.3.5.5); glutaminase (EC 3.5.1.2). Genes: carA (FN960_12330, A0A553ZXR7), carA (FN960_11100, A0A553ZY25)
  hydrogencarbonate + L-glutamine + 2 ATP + H2O = carbamoyl phosphate + L-glutamate + 2 ADP + phosphate + 2 H(+) [RHEA:18633]
  L-glutamine + H2O = L-glutamate + NH4(+) [RHEA:15889]
Step 1 of 3: carbamoyl-phosphate synthase (glutamine-hydrolyzing) (EC 6.3.5.5); carbamoyl-phosphate synthase (ammonia) (EC 6.3.4.16). Genes: carB (FN960_12325, A0A553ZXM0), carB (FN960_11105, A0A553ZY20)
  hydrogencarbonate + L-glutamine + 2 ATP + H2O = carbamoyl phosphate + L-glutamate + 2 ADP + phosphate + 2 H(+) [RHEA:18633]
  hydrogencarbonate + NH4(+) + 2 ATP = carbamoyl phosphate + 2 ADP + phosphate + 2 H(+) [RHEA:18029]
Step 2 of 3: aspartate carbamoyltransferase (EC 2.1.3.2). Genes: pyrB (FN960_11090, A0A553ZY15)
  carbamoyl phosphate + L-aspartate = N-carbamoyl-L-aspartate + phosphate + H(+) [RHEA:20013]
Step 3 of 3: dihydroorotase (EC 3.5.2.3). Genes: pyrC (FN960_11095, A0A553ZY21)
  (S)-dihydroorotate + H2O = N-carbamoyl-L-aspartate + H(+) [RHEA:24296]

Sub-pathway: orotate from (S)-dihydroorotate (NAD(+) route)
Step 1 of 1: dihydroorotate dehydrogenase (NAD(+)) (EC 1.3.1.14). Genes: pyrD (FN960_11115, A0A553ZY35)
  (S)-dihydroorotate + NAD(+) = orotate + NADH + H(+) [RHEA:13513]
  (S)-dihydroorotate + A = orotate + AH2 [RHEA:18073]

Sub-pathway: UMP from orotate
Step 1 of 2: orotate phosphoribosyltransferase (EC 2.4.2.10). Genes: pyrE (FN960_11125, A0A553ZY34)
  orotidine 5'-phosphate + diphosphate = orotate + 5-phospho-alpha-D-ribose 1-diphosphate [RHEA:10380]
Step 2 of 2: orotidine-5'-phosphate decarboxylase (EC 4.1.1.23). Genes: pyrF (FN960_11120, A0A553ZY33)
  orotidine 5'-phosphate + H(+) = UMP + CO2 [RHEA:11596]

Not placed at a step:
Other members. Genes: pyrK (FN960_11110, A0A553ZY30)
